Organism: Homo sapiens

Components:
STATH (Statherin, UniProt P02808)
DPP4 (Dipeptidyl peptidase 4, UniProt P27487)
CXCL17 (C-X-C motif chemokine 17, UniProt Q6UXB2)
RPTN (Repetin, UniProt Q6XPR3)
VSIG10L (V-set and immunoglobulin domain-containing protein 10-like, UniProt Q86VR7)
FNDC5 (Fibronectin type III domain-containing protein 5, UniProt Q8NAU1)

hu.MAP: huMAP3_07498.1
Evidence: machine learning method evidence used in automatic assertion (ECO:0008004)

Complex: Predicted complex CXCL17-DPP4-FNDC5-RPTN and others
Complex Portal accession: CPX-16037